# DNA replication - Marasmius oreades (fairy-ring mushroom)
KEGG pathway more03030
Organism: Marasmius oreades (fairy-ring mushroom) (Eukaryotes > Fungi > Basidiomycetes > Agaricomycetes)
Projected from a reference pathway through KEGG orthologs, so not all of it need apply to this organism.
Class: Genetic Information Processing > Replication and repair

A complex network of interacting proteins and enzymes is required for DNA replication. Generally, DNA replication follows a multistep enzymatic pathway. At the DNA replication fork, a DNA helicase (DnaB or MCM complex) precedes the DNA synthetic machinery and unwinds the duplex parental DNA in cooperation with the SSB or RPA. On the leading strand, replication occurs continuously in a 5 to 3 direction, whereas on the lagging strand, DNA replication occurs discontinuously by synthesis and joining of short Okazaki fragments. In prokaryotes, the leading strand replication apparatus consists of a DNA polymerase (pol III core), a sliding clamp (beta), and a clamp loader (gamma delta complex). The DNA primase (DnaG) is needed to form RNA primers. Normally, during replication of the lagging-strand DNA template, an RNA primer is removed either by an RNase H or by the 5 to 3 exonuclease activity of DNA pol I, and the DNA ligase joins the Okazaki fragments. In eukaryotes, three DNA polymerases (alpha, delta, and epsilon) have been identified. DNA primase forms a permanent complex with DNA polymerase alpha. PCNA and RFC function as a clamp and a clamp loader. FEN 1 and RNase H1 remove the RNA from the Okazaki fragments and DNA ligase I joins the DNA.

Genes
- E1B28_001677 (66070753): uncharacterized protein [K03469; EC 3.1.26.4]
- E1B28_001679 (66070755): uncharacterized protein [K03469; EC 3.1.26.4]
- E1B28_010553 (66079629): uncharacterized protein [K03469; EC 3.1.26.4]
- E1B28_013473 (66082548): uncharacterized protein [K03469; EC 3.1.26.4]
- E1B28_009203 (66078279): uncharacterized protein [K07466]
- E1B28_003273 (66072349): uncharacterized protein [K04802]
- E1B28_005628 (66074704): uncharacterized protein [K04802]
- E1B28_005882 (66074958): uncharacterized protein [K10742; EC 5.6.2.3, 3.1.-.-]
- FEN1 (66076159): Elongation of fatty acids protein 2 [K04799; EC 3.1.-.-]
- E1B28_001063 (66070139): uncharacterized protein [K10747; EC 6.5.1.1, 6.5.1.6, 6.5.1.7]
- E1B28_007104 (66076180): uncharacterized protein [K02320; EC 2.7.7.7]
- E1B28_007834 (66076910): uncharacterized protein [K02321]
- E1B28_009977 (66079053): uncharacterized protein [K02684; EC 2.7.7.102]
- E1B28_008690 (66077766): uncharacterized protein [K02685]
- POL3 (66076504): DNA-directed DNA polymerase delta [K02327; EC 2.7.7.7]
- E1B28_008602 (66077678): uncharacterized protein [K02328]
- E1B28_007688 (66076764): uncharacterized protein [K03504]
- E1B28_007782 (66076858): uncharacterized protein [K03505]
- E1B28_009423 (66078499): uncharacterized protein [K03505]
- E1B28_005988 (66075064): uncharacterized protein [K02324; EC 2.7.7.7]
- E1B28_006000 (66075076): uncharacterized protein [K02326; EC 2.7.7.7]
- E1B28_012589 (66081664): uncharacterized protein [K03506; EC 2.7.7.7]
- MCM2 (66069670): MCM DNA helicase complex subunit [K02540; EC 5.6.2.3]
- MCM3 (66069899): MCM DNA helicase complex subunit [K02541; EC 5.6.2.3]
- E1B28_006510 (66075586): uncharacterized protein [K02212; EC 5.6.2.3]
- MCM5 (66070444): minichromosome maintenance protein 5 [K02209; EC 5.6.2.3]
- E1B28_004683 (66073759): uncharacterized protein [K02542; EC 5.6.2.3]
- E1B28_009093 (66078169): DNA replication licensing factor MCM7 [K02210; EC 5.6.2.3]
- E1B28_008880 (66077956): uncharacterized protein [K10739]
- E1B28_013545 (66082620): uncharacterized protein [K10740]
- E1B28_011187 (66080262): uncharacterized protein [K10754]
